altered extracellular signal-regulated Raf/Mek/Erk signaling pathway
Ictidomys tridecemlineatus, Rat Genome Database Pathway Ontology annotations

A Raf/Mek/Erk signaling pathway that deviates from what its normal course should be. Aberrant Raf/Mek/Erk signaling has been implicated in many types of cancer.

Identifier: PW:0000602
Parent terms: is a the extracellular signal-regulated Raf/Mek/Erk signaling pathway; is a altered mitogen activated protein kinase pathway
Evidence codes: ISO sequence orthology

Genes annotated directly (4):
- Braf (B-Raf proto-oncogene, serine/threonine kinase): ISO PMID:17126425
- Map2k1 (mitogen-activated protein kinase kinase 1): ISO PMID:20951313
- Raf1 (Raf-1 proto-oncogene, serine/threonine kinase): ISO PMID:17126425
- Kras (KRAS proto-oncogene, GTPase): ISO PMID:16112461
